A KEGG organism pathway
Organism: Pediococcus damnosus (Prokaryotes > Bacteria > Bacilli > Pediococcus)
Genes are placed on KEGG's reference pathway by orthology. The organism may not use every step.
Only part of this genome's gene assignments is listed here.

## Reactions
* D-Glyceraldehyde 3-phosphate <=> 3-Phospho-D-glyceroyl phosphate. D-Glyceraldehyde 3-phosphate + Orthophosphate + NAD+ <=> 3-Phospho-D-glyceroyl phosphate + NADH + H+ (R01061, EC 1.2.1.12). Catalysed by glyceraldehyde 3-phosphate dehydrogenase (phosphorylating): ADU72_1642.
* 3-Phospho-D-glycerate <=> 2-Phospho-D-glycerate. 2-Phospho-D-glycerate <=> 3-Phospho-D-glycerate (R01518, EC 5.4.2.11). Catalysed by 2,3-bisphosphoglycerate-dependent phosphoglycerate mutase: ADU72_0977.
* 2-Phospho-D-glycerate <=> Phosphoenolpyruvate. 2-Phospho-D-glycerate <=> Phosphoenolpyruvate + H2O (R00658, EC 4.2.1.11). Catalysed by enolase 1/2/3: ADU72_0181.
* (S)-Lactate <=> Pyruvate. (S)-Lactate + NAD+ <=> Pyruvate + NADH + H+ (R00703, EC 1.1.1.27). Catalysed by L-lactate dehydrogenase: ADU72_1751.
* Salicin 6-phosphate => beta-D-Glucose 6-phosphate. Salicin 6-phosphate + H2O <=> Salicyl alcohol + beta-D-Glucose 6-phosphate (R05134, EC 3.2.1.86). Catalysed by 6-phospho-beta-glucosidase: ADU72_0819, ADU72_0824, ADU72_0879, ADU72_1211.
* Arbutin 6-phosphate => beta-D-Glucose 6-phosphate. Arbutin 6-phosphate + H2O <=> Hydroquinone + beta-D-Glucose 6-phosphate (R05133, EC 3.2.1.86). Catalysed by 6-phospho-beta-glucosidase: ADU72_0819, ADU72_0824, ADU72_0879, ADU72_1211.

This pathway is Glycolysis / Gluconeogenesis - Pediococcus damnosus.
KEGG pathway pdm00010
Class: Metabolism > Carbohydrate metabolism

Glycolysis is the process of converting glucose into pyruvate and generating small amounts of ATP (energy) and NADH (reducing power). It is a central pathway that produces important precursor metabolites: six-carbon compounds of glucose-6P and fructose-6P and three-carbon compounds of glycerone-P, glyceraldehyde-3P, glycerate-3P, phosphoenolpyruvate, and pyruvate. Acetyl-CoA, another important precursor metabolite, is produced by oxidative decarboxylation of pyruvate. When the enzyme genes of this pathway are examined in completely sequenced genomes, the reaction steps of three-carbon compounds from glycerone-P to pyruvate form a conserved core module, which is found in almost all organisms and which sometimes contains operon structures in bacterial genomes. Gluconeogenesis is a synthesis pathway of glucose from noncarbohydrate precursors. It is essentially a reversal of glycolysis with minor variations of alternative paths.

## Modules complete in this genome
* Glycolysis, core module involving three-carbon compounds (M00002)
* Glycolysis (Embden-Meyerhof pathway), glucose => pyruvate (M00001)
